Organism: Spirodela polyrhiza
Source: MapMan bin assignment (MapMan store resource 545)

MRNA enzyme (1):
spipo6g0048800

MRNA cap methyltransferase (1):
spipo14g0055000

MapMan bin: RNA processing > RNA modification > RNA 5'-end processing > RNA 5'-end capping
Identifier: 16.2.1.1
Parent bin: RNA processing > RNA modification > RNA 5'-end processing
Child terms with annotated genes: RNA processing > RNA modification > RNA 5'-end processing > RNA 5'-end capping > mRNA capping enzyme (1); RNA processing > RNA modification > RNA 5'-end processing > RNA 5'-end capping > mRNA cap methyltransferase (1)
